Pathway: Starch and sucrose metabolism - Pichia kudriavzevii
KEGG pathway pkz00500
Organism: Pichia kudriavzevii (Eukaryotes > Fungi > Ascomycetes > Pichiomycetes)
Genes are placed on KEGG's reference pathway by orthology. The organism may not use every step.
Class: Metabolism > Carbohydrate metabolism

## Glycogen biosynthesis, glucose-1P => glycogen/starch (module M00854, complete in this genome)
(1) D-Glucose 1-phosphate => UDP-glucose. UTP + D-Glucose 1-phosphate <=> Diphosphate + UDP-glucose (R00289, EC 2.7.7.9). Catalysed by UTP--glucose-1-phosphate uridylyltransferase: C5L36_0B08750.
(2) UDP-glucose => Amylose. UDP-glucose + Amylose <=> UDP + Amylose (R00292, EC 2.4.1.11). Catalysed by glycogen synthase: C5L36_0C03050; glycogenin: C5L36_0C07840.
(3) From the substrate of step 1: D-Glucose 1-phosphate => ADP-glucose. Reaction R00948. No gene is listed for this step.
(4) ADP-glucose => Amylose. Reaction R02421. No gene is listed for this step.
(5) Amylose <=> Starch (R02110, EC 2.4.1.18). Catalysed by 1,4-alpha-glucan branching enzyme: C5L36_0C09450.

## Glycogen degradation, glycogen => glucose-6P (module M00855, complete in this genome)
(1) Starch => D-Glucose 1-phosphate. Starch + Orthophosphate <=> Amylose + D-Glucose 1-phosphate (R02111, EC 2.4.1.1). Catalysed by glycogen phosphorylase: C5L36_0A11340; glycogen debranching enzyme: C5L36_0C11440.
(2) D-Glucose 1-phosphate <=> D-Glucose 6-phosphate (R08639, EC 5.4.2.2). Catalysed by phosphoglucomutase: C5L36_0B06500, C5L36_0C01880.

## Further reactions
  D-Glucose => D-Glucose 6-phosphate. ATP + D-Glucose <=> ADP + D-Glucose 6-phosphate (R00299, EC 2.7.1.1). Catalysed by hexokinase: C5L36_0C00280, C5L36_0B08820, C5L36_0D03070, C5L36_0D05250.
  alpha,alpha-Trehalose => D-Glucose. alpha,alpha-Trehalose + H2O <=> 2 D-Glucose (R00010, EC 3.2.1.28). Catalysed by alpha,alpha-trehalase: C5L36_0D01960.
  D-Glucose 6-phosphate <=> D-Fructose 6-phosphate (R00771, EC 5.3.1.9). Catalysed by glucose-6-phosphate isomerase: C5L36_0B12160.
  UDP-glucose + D-Glucose 6-phosphate => alpha,alpha'-Trehalose 6-phosphate. UDP-glucose + alpha-D-Glucose 6-phosphate <=> UDP + alpha,alpha'-Trehalose 6-phosphate (R02737, EC 2.4.1.15). Catalysed by trehalose 6-phosphate synthase: C5L36_0B12050; trehalose 6-phosphate synthase/phosphatase: C5L36_0C09040.
  alpha,alpha'-Trehalose 6-phosphate => alpha,alpha-Trehalose. alpha,alpha'-Trehalose 6-phosphate + H2O <=> alpha,alpha-Trehalose + Orthophosphate (R02778, EC 3.1.3.12). Catalysed by trehalose 6-phosphate synthase/phosphatase: C5L36_0C09040.
  Starch => D-Glucose. Starch + H2O <=> D-Glucose + Starch (R01790, EC 3.2.1.3). Catalysed by glucoamylase: C5L36_0B08450.
  Dextrin => D-Glucose. Dextrin + H2O <=> D-Glucose + Dextrin (R01791, EC 3.2.1.3). Catalysed by glucoamylase: C5L36_0B08450.
  D-Fructose => D-Fructose 6-phosphate. ATP + D-Fructose <=> ADP + D-Fructose 6-phosphate (R00760, EC 2.7.1.1). Catalysed by hexokinase: C5L36_0C00280, C5L36_0B08820, C5L36_0D03070, C5L36_0D05250.
  UDP-glucose => 1,3-beta-D-Glucan. UDP-glucose + 1,3-beta-D-Glucan <=> UDP + 1,3-beta-D-Glucan (R03118, EC 2.4.1.34). Catalysed by 1,3-beta-glucan synthase: C5L36_0B08470, C5L36_0E04550.
  1,3-beta-D-Glucan => D-Glucose. 1,3-beta-D-Glucan + H2O <=> D-Glucose + 1,3-beta-D-Glucan (R00308, EC 3.2.1.58). Catalysed by glucan 1,3-beta-glucosidase: C5L36_0B06300, C5L36_0B06740, C5L36_0C06870.

## Other genes on the map
  C5L36_0C09150: uncharacterized protein [K22337]

## Modules complete in this genome
  Glycogen degradation, glycogen => glucose-6P (M00855)
  Glycogen biosynthesis, glucose-1P => glycogen/starch (M00854)
